# autoimmune lymphoproliferative syndrome type 4

Organism: Mus musculus
Source: Rat Genome Database disease ontology annotations
Evidence codes: ISO sequence orthology

An autoimmune lymphoproliferative syndrome that has material basis in somatic mutation in the NRAS gene or the KRAS gene on chromosome 12p12.

Genes annotated directly (2):
- Kras (Kras proto-oncogene, GTPase): ISO from ClinVar PMID:15696205
- Nras (Nras proto-oncogene, GTPase): ISO from OMIM; ISO from ClinVar PMID:17332249

Identifier: DOID:0110117
Synonyms: ALPS4; ALPS type 4; ALPS type IV; autoimmune lymphoproliferative syndrome type IV; RALD; RAS-associated autoimmune leukoproliferative disease
Parent terms: is a autosomal dominant disease; is a autoimmune lymphoproliferative syndrome
